NAD(+) biosynthesis in Sphingobium chungbukense

Class: Cofactor biosynthesis. Proteins placed by automatic annotation (unreviewed entries).

Sub-pathway: quinolinate from iminoaspartate
Step 1 of 1: quinolinate synthase (EC 2.5.1.72). Genes: nadA (YP76_01210, A0A0M3AU32)
  iminosuccinate + dihydroxyacetone phosphate = quinolinate + phosphate + 2 H2O + H(+) [RHEA:25888]

Sub-pathway: nicotinate D-ribonucleotide from quinolinate
Step 1 of 1: nicotinate-nucleotide diphosphorylase (carboxylating) (EC 2.4.2.19). Genes: YP76_01195 (A0A0M3AT29)
  nicotinate beta-D-ribonucleotide + CO2 + diphosphate = quinolinate + 5-phospho-alpha-D-ribose 1-diphosphate + 2 H(+) [RHEA:12733]

Sub-pathway: deamido-NAD(+) from nicotinate D-ribonucleotide
Step 1 of 1: nicotinate-nucleotide adenylyltransferase (EC 2.7.7.18). Genes: nadD (YP76_00855, A0A0M3AV95)
  nicotinate beta-D-ribonucleotide + ATP + H(+) = deamido-NAD(+) + diphosphate [RHEA:22860]

Sub-pathway: NAD(+) from deamido-NAD(+) (L-Gln route)
Step 1 of 1: NAD(+) synthase (glutamine-hydrolyzing) (EC 6.3.5.1). Genes: nadE (YP76_03530, A0A0M3AYY0)
  deamido-NAD(+) + L-glutamine + ATP + H2O = L-glutamate + AMP + diphosphate + NAD(+) + H(+) [RHEA:24384]
